One subsystem of EMBL GEMs Planobispora rosea ATCC 53733, a genome-scale metabolic model of Planobispora rosea ATCC 53733: 4 reactions and 1 gene.
The model file names no subsystems; reactions are grouped by the subsystem or pathway that their identifiers have in BiGG, VMH, KEGG or MetaCyc, so a group may be only a fragment of its pathway.

1. DCPDPS
   Farnesyl diphosphate + 7 Isopentenyl diphosphate => 7 Diphosphate + (E,E,E,E,E,E,E,Z,Z) Decaprenyl diphosphate  (cytosol)

2. UDPDPS2
   Isopentenyl diphosphate + (E,E,E,E,E,E,E,Z,Z) Decaprenyl diphosphate => Diphosphate + Undecaprenyl diphosphate  (cytosol)
   Genes: WP_068922109.1

3. Decaprenyl synthase, EC 2.5.1.91
   Farnesyl diphosphate + 7 Isopentenyl diphosphate => 7 Diphosphate + All trans Decaprenyl diphosphate  (cytosol)

4. Undecaprenyl-diphosphate synthase
   Isopentenyl diphosphate + All trans Decaprenyl diphosphate => Diphosphate + Undecaprenyl diphosphate  (cytosol)
   Genes: WP_068922109.1

Subsystem: Polyprenyl Metabolism